A KEGG organism pathway
Organism: Vibrio rotiferianus (Prokaryotes > Bacteria > other Gammaproteobacteria > Vibrio)
The steps and any description are KEGG's general ones. This genome's genes are matched to them by orthology.

[Reactions]
- Cyclohexane-1-carboxylate => trans-4-Hydroxycyclohexanecarboxylate. Cyclohexane-1-carboxylate + 2 Reduced ferredoxin + Oxygen + 2 H+ <=> trans-4-Hydroxycyclohexanecarboxylate + 2 Oxidized ferredoxin + H2O (R13327, EC 1.14.15.40). Catalysed by ferredoxin, 2Fe-2S: BSZ04_20450.
- 3-Oxoadipyl-CoA => Succinyl-CoA + Acetyl-CoA. Succinyl-CoA + Acetyl-CoA <=> CoA + 3-Oxoadipyl-CoA (R00829, EC 2.3.1.16). Catalysed by acetyl-CoA acyltransferase: BSZ04_12475, fadA (BSZ04_23155).
- 3,4-Dihydroxybenzoate => 3-Carboxy-cis,cis-muconate. 3,4-Dihydroxybenzoate + Oxygen <=> 3-Carboxy-cis,cis-muconate (R01631, EC 1.13.11.3). Catalysed by protocatechuate 3,4-dioxygenase, beta subunit: BSZ04_01060.
- 3-Hydroxypimeloyl-CoA => 3-Oxopimeloyl-CoA. 3-Hydroxypimeloyl-CoA + NAD+ <=> 3-Oxopimeloyl-CoA + NADH + H+ (R05305, EC 1.1.1.35). Catalysed by 3-hydroxyacyl-CoA dehydrogenase / enoyl-CoA hydratase / 3-hydroxybutyryl-CoA epimerase: BSZ04_12480; 3-hydroxyacyl-CoA dehydrogenase / enoyl-CoA hydratase / 3-hydroxybutyryl-CoA epimerase / enoyl-CoA isomerase: BSZ04_23150.
- 3-Oxopimeloyl-CoA => Glutaryl-CoA. 3-Oxopimeloyl-CoA + CoA <=> Glutaryl-CoA + Acetyl-CoA (R05586, EC 2.3.1.16). Catalysed by acetyl-CoA acyltransferase: BSZ04_12475, fadA.
- Crotonoyl-CoA => (S)-3-Hydroxybutanoyl-CoA. (S)-3-Hydroxybutanoyl-CoA <=> Crotonoyl-CoA + H2O (R03026, EC 4.2.1.17). Catalysed by 3-hydroxyacyl-CoA dehydrogenase / enoyl-CoA hydratase / 3-hydroxybutyryl-CoA epimerase: BSZ04_12480; 3-hydroxyacyl-CoA dehydrogenase / enoyl-CoA hydratase / 3-hydroxybutyryl-CoA epimerase / enoyl-CoA isomerase: BSZ04_23150.
- Acetoacetyl-CoA => Acetyl-CoA. 2 Acetyl-CoA <=> CoA + Acetoacetyl-CoA (R00238, EC 2.3.1.16, 2.3.1.9). Catalysed by acetyl-CoA C-acetyltransferase: BSZ04_01155, BSZ04_01700; acetyl-CoA acyltransferase: BSZ04_12475, fadA.
- Glutaconyl-1-CoA => Crotonoyl-CoA. Glutaconyl-1-CoA <=> Crotonoyl-CoA + CO2 (R03028, EC 1.3.8.6, 7.2.4.5). Catalysed by carboxybiotin decarboxylase: BSZ04_10800.

The pathway described above: Benzoate degradation - Vibrio rotiferianus
KEGG pathway vro00362
Class: Metabolism > Xenobiotics biodegradation and metabolism
